External stimuli response > salinity > SOS (Salt Overly Sensitive) signalling pathway > pyridoxal kinase (SOS4/SNO1)
Pisum sativum, MapMan bin assignment (PLAZA 5.0)

Identifier: 26.6.1.3
Parent bin: External stimuli response > salinity > SOS (Salt Overly Sensitive) signalling pathway

Genes assigned to this bin (1):
- Psat2g040920
